A KEGG organism pathway
Organism: Saccharothrix espanaensis (Prokaryotes > Bacteria > Actinomycetota > Saccharothrix)
Derived from the reference map by orthology, which does not show that the pathway is active here.

Reactions
  5-Aminopentanoate <=> 5-Oxopentanoate. 5-Aminopentanoate + 2-Oxoglutarate <=> 5-Oxopentanoate + L-Glutamate (R02274, EC 2.6.1.48). Catalysed by 4-aminobutyrate aminotransferase / (S)-3-amino-2-methylpropionate transaminase / 5-aminovalerate transaminase: gabT (BN6_61600).
  (S)-2-Hydroxyglutarate => 2-Oxoglutarate. (S)-2-Hydroxyglutarate + Quinone <=> 2-Oxoglutarate + Hydroquinone (R12217, EC 1.1.5.13). Catalysed by (S)-2-hydroxyglutarate dehydrogenase: BN6_01530.
  Glutaryl-CoA => Crotonoyl-CoA. Glutaryl-CoA + Electron-transferring flavoprotein <=> Crotonoyl-CoA + Reduced electron-transferring flavoprotein + CO2 (R02488, EC 1.3.8.6). Catalysed by glutaryl-CoA dehydrogenase: BN6_67220.
  Crotonoyl-CoA => (S)-3-Hydroxybutanoyl-CoA. (S)-3-Hydroxybutanoyl-CoA <=> Crotonoyl-CoA + H2O (R03026, EC 4.2.1.17). Catalysed by enoyl-CoA hydratase: echA14 (BN6_80150), echA17 (BN6_72690); 3-hydroxyacyl-CoA dehydrogenase / enoyl-CoA hydratase / 3-hydroxybutyryl-CoA epimerase: BN6_67950.
  (S)-3-Hydroxybutanoyl-CoA <=> Acetoacetyl-CoA. (S)-3-Hydroxybutanoyl-CoA + NAD+ <=> Acetoacetyl-CoA + NADH + H+ (R01975, EC 1.1.1.35). Catalysed by 3-hydroxyacyl-CoA dehydrogenase / enoyl-CoA hydratase / 3-hydroxybutyryl-CoA epimerase: BN6_67950.
  Acetoacetyl-CoA => Acetyl-CoA. 2 Acetyl-CoA <=> CoA + Acetoacetyl-CoA (R00238, EC 2.3.1.9). Catalysed by acetyl-CoA C-acetyltransferase: fadA1 (BN6_07730), BN6_73090, fadA5 (BN6_67940), fadI (BN6_83710).
  Enzyme N6-(dihydrolipoyl)lysine => Enzyme N6-(lipoyl)lysine. Enzyme N6-(dihydrolipoyl)lysine + NAD+ <=> Enzyme N6-(lipoyl)lysine + NADH + H+ (R07618, EC 1.8.1.4). Catalysed by dihydrolipoyl dehydrogenase: BN6_15990, lpd (BN6_73620).
  L-Lysine <=> (3S)-3,6-Diaminohexanoate (R00461, EC 5.4.3.2). Catalysed by lysine 2,3-aminomutase: BN6_43320.
  (3S)-3,6-Diaminohexanoate <=> (3S,5S)-3,5-Diaminohexanoate (R03275, EC 5.4.3.3). Catalysed by beta-lysine 5,6-aminomutase alpha subunit: BN6_43180; beta-lysine 5,6-aminomutase beta subunit: BN6_43170.
  (3S,5S)-3,5-Diaminohexanoate <=> (S)-5-Amino-3-oxohexanoic acid. (3S,5S)-3,5-Diaminohexanoate + H2O + NAD+ <=> (S)-5-Amino-3-oxohexanoic acid + Ammonia + NADH + H+ (R03349, EC 1.4.1.11). Catalysed by L-erythro-3,5-diaminohexanoate dehydrogenase: BN6_43200.
  (S)-5-Amino-3-oxohexanoic acid => Acetoacetate + L-3-Aminobutyryl-CoA. (S)-5-Amino-3-oxohexanoic acid + Acetyl-CoA <=> L-3-Aminobutyryl-CoA + Acetoacetate (R10564, EC 2.3.1.247). Catalysed by 3-keto-5-aminohexanoate cleavage enzyme: BN6_82110.
  L-3-Aminobutyryl-CoA => Crotonoyl-CoA. L-3-Aminobutyryl-CoA <=> Crotonoyl-CoA + Ammonia (R03030, EC 4.3.1.14). Catalysed by 3-aminobutyryl-CoA ammonia-lyase: BN6_43160.
  D-Lysine <=> (2R,5S)-2,5-Diaminohexanoate (R02852, EC 5.4.3.3). Catalysed by beta-lysine 5,6-aminomutase alpha subunit: BN6_43180; beta-lysine 5,6-aminomutase beta subunit: BN6_43170.
  4-Trimethylammoniobutanal => 4-Trimethylammoniobutanoate. 4-Trimethylammoniobutanal + NAD+ + H2O <=> 4-Trimethylammoniobutanoate + NADH + H+ (R03283, EC 1.2.1.3). Catalysed by aldehyde dehydrogenase (NAD+): BN6_13450, dhaS3 (BN6_77230).

Name of this pathway: Lysine degradation - Saccharothrix espanaensis
KEGG pathway sesp00310
Class: Metabolism > Amino acid metabolism
